Protein homeostasis > proteolysis > metallopeptidase activities > aminopeptidase activities > M18-class aspartyl aminopeptidase (DAP)
Citrus clementina, MapMan bin assignment (PLAZA 5.0)

Identifier: 19.4.5.6.4
Parent bin: Protein homeostasis > proteolysis > metallopeptidase activities > aminopeptidase activities

Genes assigned to this bin (2):
- LOC18045013 (probable aspartyl aminopeptidase)
- LOC18048199 (probable aspartyl aminopeptidase)
